Cell cycle organisation > mitosis and meiosis > meiotic recombination > meiotic crossover > class II interference-insensitive crossover pathway > MUS81-independent pathway > meiotic crossover formation factor (FANCD2)
Arabidopsis thaliana, MapMan bin assignment (PLAZA 5.0)

Identifier: 13.3.5.5.2.2.2
Parent bin: Cell cycle organisation > mitosis and meiosis > meiotic recombination > meiotic crossover > class II interference-insensitive crossover pathway > MUS81-independent pathway

Genes assigned to this bin (1):
- AT4G14970 (fanconi anemia group D2 protein)
